Ubiquinone biosynthesis in [Leptolyngbya] sp. PCC 7376

Genome GCF_000316605.1 (Cyanobacteriota); 5 of 9 orthologous groups present.

- UbiC, Chorismate lyase (COG3161; EC 4.1.3.40): LEPTO7376_RS21325 (WP_041766265.1, 200 aa)
- UbiA, 4-hydroxybenzoate polyprenyltransferase (COG0382; EC 2.5.1.39): LEPTO7376_RS09800 (WP_015134029.1, 331 aa), LEPTO7376_RS14990 (WP_216700247.1, 306 aa), LEPTO7376_RS22145 (WP_015136248.1, 296 aa)
- UbiH, 2-polyprenyl-6-methoxyphenol hydroxylase (COG0654; EC 1.14.13.240): LEPTO7376_RS06010 (WP_015133321.1, 399 aa)
- AarF, Probable protein kinase of UbiI (COG0661): LEPTO7376_RS02960 (WP_015132787.1, 553 aa), LEPTO7376_RS03845 (WP_015132937.1, 575 aa), LEPTO7376_RS08425 (WP_225901207.1, 574 aa), LEPTO7376_RS10290 (WP_015134121.1, 657 aa), LEPTO7376_RS16330 (WP_015135255.1, 542 aa)
- UbiG, 2-polyprenyl-6-hydroxyphenol methylase (COG2227; EC 2.1.1.222): LEPTO7376_RS02680 (WP_015132744.1, 409 aa), LEPTO7376_RS10035 (WP_015134073.1, 232 aa), LEPTO7376_RS14420 (WP_015134902.1, 398 aa)
Not found in this genome: UbiD (COG0043), UbiX (COG0163), COQ7 (COG2941), COQ4 (COG5031)
